GDP-L-fucose biosynthesis via de novo pathway in Thermodesulfitimonas autotrophica

Class: Nucleotide-sugar biosynthesis. Proteins placed by automatic annotation (unreviewed entries).

Sub-pathway: GDP-L-fucose from GDP-alpha-D-mannose
Step 2 of 2: GDP-L-fucose synthase (EC 1.1.1.271). Genes: fcl (EDD75_1288, A0A3N5BBH0)
  GDP-beta-L-fucose + NADP(+) = GDP-4-dehydro-alpha-D-rhamnose + NADPH + H(+) [RHEA:18885]
